A KEGG organism pathway
Organism: Croceicoccus naphthovorans (Prokaryotes > Bacteria > Alphaproteobacteria > Croceicoccus)
The steps and any description are KEGG's general ones. This genome's genes are matched to them by orthology.
Only part of this genome's gene assignments is listed here.

## Reactions
* L-Methionine => S-Adenosyl-L-methionine. Orthophosphate + Diphosphate + S-Adenosyl-L-methionine <=> ATP + L-Methionine + H2O (R00177, EC 2.5.1.6). Catalysed by S-adenosylmethionine synthetase: AB433_00230.
* cis-beta-D-Glucosyl-2-hydroxycinnamate => cis-2-Hydroxycinnamate. cis-beta-D-Glucosyl-2-hydroxycinnamate + H2O <=> cis-2-Hydroxycinnamate + D-Glucose (R04998, EC 3.2.1.21). Catalysed by beta-glucosidase: AB433_11050.
* 3-Dehydroshikimate => 3,5-Dehydroshikimate. 3-Dehydroshikimate + NADP+ <=> 3,5-Dehydroshikimate + NADPH + H+ (R12885, EC 1.1.1.25). Catalysed by shikimate dehydrogenase: AB433_16345.

This pathway is Biosynthesis of various plant secondary metabolites - Croceicoccus naphthovorans.
KEGG pathway cna00999
Class: Metabolism > Biosynthesis of other secondary metabolites
